NAD(+) biosynthesis in Gossypium darwinii

Class: Cofactor biosynthesis. Proteins placed by automatic annotation (unreviewed entries).

Sub-pathway: iminoaspartate from L-aspartate (oxidase route)
Step 1 of 1: L-aspartate oxidase (EC 1.4.3.16). Genes: ES288_D07G269600v1 (A0A5D2C4Z7), ES288_A07G259400v1 (A0A5D2FZR7)
  L-aspartate + O2 = iminosuccinate + H2O2 [RHEA:25876]

Sub-pathway: nicotinate D-ribonucleotide from nicotinate
Step 1 of 1: nicotinate phosphoribosyltransferase (EC 6.3.4.21). Genes: ES288_D12G102900v1 (A0A5D2A6R3), ES288_D11G224100v1 (A0A5D2APF6), ES288_A12G080700v1 (A0A5D2E7C8), ES288_A11G220200v1 (A0A5D2ENV2)
  5-phospho-alpha-D-ribose 1-diphosphate + nicotinate + ATP + H2O = nicotinate beta-D-ribonucleotide + ADP + phosphate + diphosphate [RHEA:36163]

Sub-pathway: quinolinate from iminoaspartate
Step 1 of 1: quinolinate synthase (EC 2.5.1.72). Genes: ES288_D07G066300v1 (A0A5D2BVE5), ES288_A07G065600v1 (A0A5D2FUJ1)
  iminosuccinate + dihydroxyacetone phosphate = quinolinate + phosphate + 2 H2O + H(+) [RHEA:25888]

Sub-pathway: nicotinate D-ribonucleotide from quinolinate
Step 1 of 1: nicotinate-nucleotide diphosphorylase (carboxylating) (EC 2.4.2.19). Genes: ES288_D01G186600v1 (A0A5D2DRC4), ES288_A01G175700v1 (A0A5D2HPT8)
  nicotinate beta-D-ribonucleotide + CO2 + diphosphate = quinolinate + 5-phospho-alpha-D-ribose 1-diphosphate + 2 H(+) [RHEA:12733]

Sub-pathway: deamido-NAD(+) from nicotinate D-ribonucleotide
Step 1 of 1: nicotinate-nucleotide adenylyltransferase (EC 2.7.7.18); nicotinamide-nucleotide adenylyltransferase (EC 2.7.7.1). Genes: ES288_D08G034400v1 (A0A5D2BJ04), ES288_A08G033200v1 (A0A5D2FJS2)
  nicotinate beta-D-ribonucleotide + ATP + H(+) = deamido-NAD(+) + diphosphate [RHEA:22860]
  beta-nicotinamide D-ribonucleotide + ATP + H(+) = diphosphate + NAD(+) [RHEA:21360]

Sub-pathway: NAD(+) from deamido-NAD(+) (L-Gln route)
Step 1 of 1: NAD(+) synthase (glutamine-hydrolyzing) (EC 6.3.5.1). Genes: ES288_D08G142300v1 (A0A5D2BK91), ES288_A08G126200v1 (A0A5D2FJD7)
  deamido-NAD(+) + L-glutamine + ATP + H2O = L-glutamate + AMP + diphosphate + NAD(+) + H(+) [RHEA:24384]
